EMBL GEMs Muricauda ruestringensis DSM 13258: Tyrosine, Tryptophan, and Phenylalanine Metabolism
Organism: Muricauda ruestringensis DSM 13258
21 reactions and 21 genes.
The model file names no subsystems; reactions are grouped by the subsystem or pathway that their identifiers have in BiGG, VMH, KEGG or MetaCyc, so a group may be only a fragment of its pathway.

1. 3-deoxy-D-arabino-heptulosonate 7-phosphate synthetase (DDPA), EC 2.5.1.54
   D-Erythrose 4-phosphate + H2O + Phosphoenolpyruvate => 2-Dehydro-3-deoxy-D-arabino-heptonate 7-phosphate + Phosphate  (cytosol)
   Genes: WP_014033297.1

2. 3-dehydroquinate synthase (DHQS), EC 4.2.3.4
   2-Dehydro-3-deoxy-D-arabino-heptonate 7-phosphate => 3-Dehydroquinate + Phosphate  (cytosol)
   Genes: WP_014033555.1 or WP_014033744.1 or WP_014034383.1

3. 3-dehydroquinate dehydratase, irreversible (DHQTi), EC 4.2.1.10
   3-Dehydroquinate => 3-Dehydroshikimate + H2O  (cytosol)
   Genes: WP_041801497.1

4. Shikimate dehydrogenase (SHK3Dr), EC 1.1.1.282
   3-Dehydroshikimate + H+ + NADPH <=> NADP+ + Shikimate  (cytosol)
   Genes: WP_014031627.1

5. Shikimate kinase (SHKK), EC 2.7.1.71
   ATP + Shikimate => ADP + H+ + Shikimate 5-phosphate  (cytosol)
   Genes: WP_014033555.1

6. 3-phosphoshikimate 1-carboxyvinyltransferase (PSCVT), EC 2.5.1.19
   Phosphoenolpyruvate + Shikimate 5-phosphate <=> 5-O-(1-Carboxyvinyl)-3-phosphoshikimate + Phosphate  (cytosol)
   Genes: WP_014033307.1

7. Chorismate synthase (CHORS), EC 4.2.3.5
   5-O-(1-Carboxyvinyl)-3-phosphoshikimate => Chorismate + Phosphate  (cytosol)
   Genes: WP_014034471.1

8. Anthranilate synthase (ANS), EC 4.1.3.27
   Chorismate + L-Glutamine => Anthranilate + L-Glutamate + H+ + Pyruvate  (cytosol)
   Genes: WP_014033458.1 or WP_014033460.1 or (WP_014033459.1 and WP_014033460.1)

9. Anthranilate phosphoribosyltransferase (ANPRT), EC 2.4.2.18
   Anthranilate + 5-Phospho-alpha-D-ribose 1-diphosphate => Diphosphate + N-(5-Phospho-D-ribosyl)anthranilate  (cytosol)
   Genes: WP_014033458.1 or WP_014033460.1

10. Phosphoribosylanthranilate isomerase (irreversible) (PRAIi), EC 5.3.1.24
   N-(5-Phospho-D-ribosyl)anthranilate => 1-(2-Carboxyphenylamino)-1-deoxy-D-ribulose 5-phosphate  (cytosol)
   Genes: WP_014033456.1

11. Indole-3-glycerol-phosphate synthase (IGPS), EC 4.1.1.48
   1-(2-Carboxyphenylamino)-1-deoxy-D-ribulose 5-phosphate + H+ => C'-(3-Indolyl)-glycerol 3-phosphate + CO2 + H2O  (cytosol)
   Genes: WP_014033457.1

12. Tryptophan synthase (indoleglycerol phosphate) (TRPS1), EC 4.2.1.20
   C'-(3-Indolyl)-glycerol 3-phosphate + L-Serine => Glyceraldehyde 3-phosphate + H2O + L-Tryptophan  (cytosol)
   Genes: WP_014033454.1 or (WP_014033454.1 and WP_014033455.1)

13. Tryptophan synthase (indoleglycerol phosphate) (TRPS3), EC 4.2.1.20
   C'-(3-Indolyl)-glycerol 3-phosphate => Glyceraldehyde 3-phosphate + Indole  (cytosol)
   Genes: WP_014033454.1

14. Tryptophan synthase (indole) (TRPS2), EC 4.2.1.20
   Indole + L-Serine => H2O + L-Tryptophan  (cytosol)
   Genes: WP_014033455.1

15. Phenylalanine transaminase (PHETA1), EC 2.6.1.9
   2-Oxoglutarate + L-Phenylalanine <=> L-Glutamate + Phenylpyruvate  (cytosol)
   Genes: WP_014033143.1 or WP_014033295.1 or WP_014033367.1 or WP_014033422.1

16. Tyrosine transaminase (TYRTA), EC 2.6.1.1, 2.6.1.5, 2.6.1.57
   2-Oxoglutarate + L-Tyrosine <=> 3-(4-Hydroxyphenyl)pyruvate + L-Glutamate  (cytosol)
   Genes: WP_014033143.1 or WP_014033295.1 or WP_014033367.1 or WP_014033422.1

17. Chorismate mutase (CHORM), EC 5.4.99.5
   Chorismate => Prephenate  (cytosol)
   Genes: WP_014033294.1 or WP_014033297.1

18. Prephenate dehydrogenase (PPND), EC 1.3.1.12
   NAD+ + Prephenate => 3-(4-Hydroxyphenyl)pyruvate + CO2 + NADH  (cytosol)
   Genes: WP_014033296.1

19. Prephenate dehydratase (PPNDH), EC 4.2.1.91
   H+ + Prephenate => CO2 + H2O + Phenylpyruvate  (cytosol)
   Genes: WP_014033294.1

20. Indole 3 pyruvate decarboxylase (INDPYRD), EC 4.1.1.74
   H+ + Indolepyruvate <=> CO2 + Indole 3 acetaldehyde  (cytosol)

21. Indolepyruvate ferredoxin oxidoreductase (IORb)
   CoA + Indolepyruvate + Ferredoxin (oxidized form 4:2) <=> CO2 + H+ + Ferredoxin (reduced form 4:2) + S-2-(indol-3-yl)acetyl-CoA  (cytosol)

Genes: WP_014033458.1, WP_014033460.1, WP_014033459.1, WP_014033294.1, WP_014033297.1, WP_014034471.1, WP_014033555.1, WP_014033744.1, WP_014034383.1, WP_041801497.1, WP_014033457.1, WP_014033143.1, WP_014033295.1, WP_014033367.1, WP_014033422.1, WP_014033296.1, WP_014033456.1, WP_014033307.1, WP_014031627.1, WP_014033454.1, WP_014033455.1